Organism: Saccharomonospora cyanea NA-134. Proteins placed by automatic annotation (unreviewed entries).

Sub-pathway: 5-phospho-alpha-D-ribose 1-diphosphate from D-ribose 5-phosphate (route I)
Step 1 of 1: ribose-phosphate diphosphokinase (EC 2.7.6.1). Genes: prs (SaccyDRAFT_4312, H5XM48)
  D-ribose 5-phosphate + ATP = 5-phospho-alpha-D-ribose 1-diphosphate + AMP + H(+) [RHEA:15609]

Pathway: 5-phospho-alpha-D-ribose 1-diphosphate biosynthesis (metabolic intermediate biosynthesis) in Saccharomonospora cyanea NA-134.
